One subsystem of AGORA2 Enterococcus faecium ERR2221216, a genome-scale metabolic model of Enterococcus faecium ERR2221216, version 2.01: 19 reactions and 1 gene.

reaction | equation | compartment | EC | gene rule | PMID
isochorismate synthase | chorismate <=> Isochorismate | cytosol | 5.4.99.6 | - | -
2 succinyl 6 hydroxy 2 4 cyclohexadiene 1 carboxylate synthase | 2-Oxoglutarate + H+ + Isochorismate <=> 2-Succinyl-6-hydroxy-2,4-cyclohexadiene-1-carboxylate + CO2 + Pyruvate | cytosol | 4.2.99.20, 2.2.1.9 | - | -
O-succinylbenzoate-CoA synthase | 2-Succinyl-6-hydroxy-2,4-cyclohexadiene-1-carboxylate => H2O + o-Succinylbenzoate | cytosol | 4.2.1.- | - | -
o-succinylbenzoate-CoA ligase | ATP + CoA + o-Succinylbenzoate => AMP + Diphosphate + O-Succinylbenzoyl-CoA | cytosol | 6.2.1.26 | - | -
1,4-dihydroxy-2-naphthoyl-CoA synthase | H+ + O-Succinylbenzoyl-CoA => 1,4-Dihydroxy-2-naphthoyl-CoA + H2O | cytosol | - | - | -
1,4-dihydroxy-2-naphthoyl-CoA hydrolase | 1,4-Dihydroxy-2-naphthoyl-CoA + H2O => CoA + 1,4-Dihydroxy-2-naphthoate + H+ | cytosol | - | - | -
1,4-dihydroxy-2-naphthoate octaprenyltransferase | 1,4-Dihydroxy-2-naphthoate + all-trans-Octaprenyl diphosphate => 2-Demethylmenaquinone 8 + CO2 + H+ + Diphosphate | cytosol | - | - | -
S-adenosylmethione:2-demthylmenaquinone methyltransferase (menaquinone 8) | 2-Demethylmenaquinone 8 + S-Adenosyl-L-methionine <=> S-Adenosyl-L-homocysteine + H+ + Menaquinone 8 | cytosol | - | - | -
S-adenosylmethione,2-demthylmenaquinone methyltransferase (menaquinone 7) | S-Adenosyl-L-homocysteine + Menaquinol 7 + NADP+ => 2-Demethylmenaquinone 7 + S-Adenosyl-L-methionine + NADPH | cytosol | - | - | -
1,4-dihydroxy-2-naphthoate polyprenyltransferase | 2-Demethylmenaquinone 7 + CO2 + NADH + Diphosphate => 1,4-Dihydroxy-2-naphthoate + all-trans-Heptaprenyl diphosphate + NAD+ | cytosol | 2.5.1.74 | - | -
1,4-dihydroxy-2-naphthoate octaprenyltransferase | 1,4-Dihydroxy-2-naphthoate + H+ + all-trans-Octaprenyl diphosphate => 2-Demethylmenaquinol 8 + CO2 + Diphosphate | cytosol | 2.5.1.74 | - | -
S-adenosylmethione:2-demthylmenaquinole methyltransferase (menaquinone 8) | 2-Demethylmenaquinol 8 + S-Adenosyl-L-methionine => S-Adenosyl-L-homocysteine + H+ + Menaquinol 8 | cytosol | 2.1.1.163 | - | -
3-Dimethylubiquinonol 3-methyltransferase | 2-Octaprenyl-3-methyl-5-hydroxy-6-methoxy-1,4-benzoquinol + S-Adenosyl-L-methionine => S-Adenosyl-L-homocysteine + H+ + Ubiquinol-8 | cytosol | 2.1.1.64 | - | -
2-Octaprenyl-6-methoxy-benzoquinol methylase | 2-Octaprenyl-6-methoxy-1,4-benzoquinol + S-Adenosyl-L-methionine => 2-Octaprenyl-3-methyl-6-methoxy- 1,4-benzoquinol + S-Adenosyl-L-homocysteine + H+ | cytosol | 2.1.1.201 | - | -
2-Octaprenyl-3-methyl-6-methoxy-1,4-benzoquinol hydroxylase (anaerobic) | 2-Octaprenyl-3-methyl-6-methoxy- 1,4-benzoquinol + 2 ATP + 3 H2O + NAD+ => 2-Octaprenyl-3-methyl-5-hydroxy-6-methoxy-1,4-benzoquinol + 2 ADP + 3 H+ + NADH + 2 phosphate | cytosol | 1.14.13.- | - | -
naphthoate synthase | O-Succinylbenzoyl-CoA => CoA + 1,4-Dihydroxy-2-naphthoate | cytosol | 4.1.3.36 | - | -
2-octaprenyl-6-methoxyphenol hydroxylase (anaerobic) | 2-Octaprenyl-6-methoxyphenol + 2 ATP + 3 H2O + NAD+ => 2-Octaprenyl-6-methoxy-1,4-benzoquinol + 2 ADP + 3 H+ + NADH + 2 phosphate | cytosol | 1.14.13.- | - | -
Octaprenyl-hydroxybenzoate decarboxylase | 3-Octaprenyl-4-hydroxybenzoate + H+ => 2-Octaprenylphenol + CO2 | cytosol | 4.1.1.- | ERR2221216.contigs.RAST.CDS.2811 | -
2-Octaprenylphenol hydroxylase (anaerobic) | 2-Octaprenylphenol + 2 ATP + 3 H2O + NAD+ => 2-Octaprenyl-6-hydroxyphenol + 2 ADP + 3 H+ + NADH + 2 phosphate | cytosol | - | - | -

Subsystem: Ubiquinone and other terpenoid-quinone biosynthesis